A KEGG organism pathway
Organism: Hyphomicrobium denitrificans ATCC 51888 (Prokaryotes > Bacteria > Alphaproteobacteria > Hyphomicrobium)
Projected from a reference pathway through KEGG orthologs, so not all of it need apply to this organism.

Interactions and regulation (reference wiring, genes placed by orthology):
- Hden_0384 [crp]/Hden_2710 [crp] induces expression of Hden_2511 [zur]/Hden_2783 [zur].

Genes:
- Hden_1689: RNA chaperone Hfq [K03666]
- Hden_1446: anthranilate synthase component I [K01657; EC 4.1.3.27]
- Hden_1443: glutamine amidotransferase of anthranilate synthase [K01658; EC 4.1.3.27]
- Hden_1843: phospho-2-dehydro-3-deoxyheptonate aldolase [K01626; EC 2.5.1.54]
- Hden_2074: phenazine biosynthesis protein PhzF family [K06998; EC 5.3.3.17]
- Hden_2935: two component transcriptional regulator, winged helix family [K07667]
- Hden_0722: two component transcriptional regulator, LuxR family [K20264]
- Hden_0078: ABC transporter periplasmic substrate-binding protein [K01999]
- Hden_0532: ABC transporter periplasmic substrate-binding protein [K01999]
- Hden_2819: Extracellular ligand-binding receptor [K01999]
- Hden_1836: AMP-dependent synthetase and ligase [K01897; EC 6.2.1.3]
- Hden_0384: putative transcriptional regulator, Crp/Fnr family [K10914]
- Hden_2710: transcriptional regulator, Crp/Fnr family [K10914]
- Hden_2511: transcriptional regulator, Fur family [K09823]
- Hden_2783: putative Fe2+/Zn2+ uptake regulation protein [K09823]
- Hden_1395: GTP cyclohydrolase II [K01497; EC 3.5.4.25]
- Hden_0962: riboflavin biosynthesis protein RibD [K11752; EC 3.5.4.26, 1.1.1.193]
- Hden_1656: extracellular solute-binding protein family 5 [K02035]
- Hden_3422: membrane protein insertase, YidC/Oxa1 family [K03217]
- Hden_1272: protein-export membrane protein SecD [K12257]
- Hden_1004: preprotein translocase, SecE subunit [K03073]
- Hden_1451: preprotein translocase, SecG subunit [K03075]
- Hden_1037: preprotein translocase, SecY subunit [K03076]
- Hden_1271: preprotein translocase, YajC subunit [K03210]
- Hden_3182: preprotein translocase, SecA subunit [K03070; EC 7.4.2.8]
- Hden_3317: signal recognition particle-docking protein FtsY [K03110]
- Hden_3269: protein-export protein SecB [K03071]
- Hden_3313: signal recognition particle protein [K03106; EC 3.6.5.4]

This pathway is Quorum sensing - Hyphomicrobium denitrificans ATCC 51888.
KEGG pathway hdn02024
Class: Cellular Processes > Cellular community - prokaryotes

Quorum sensing (QS) is a regulatory system that allows bacteria to share information about cell density and adjust gene expression accordingly. All QS bacteria produce and release chemical signal molecules called autoinducers (AIs) that increase in concentration as a function of cell density. The most commonly studied AIs belong to one of the following three categories: acylated homoserine lactones, also referred to as AI-1, used by Gram-negative bacteria; peptide signals, used by Gram-positive bacteria; and AI-2, used by both Gram-negative and Gram-positive bacteria. QS can be divided into at least 4 steps: production of AIs by the bacterial cell; release of AIs, either actively or passively, into the surrounding environment; recognition of AIs by specific receptors; and leading to changes in gene regulation once they exceed a threshold concentration. The processes controlled by QS include virulence, competence, conjugation, antibiotic production, motility, sporulation, and biofilm formation.
